Organism: Petunia axillaris
Source: MapMan bin assignment (PLAZA 5.0)

Genes assigned to this bin (2):
- Peaxi162Scf00739g00213
- Peaxi162Scf00167g01325

MapMan bin: Redox homeostasis > enzymatic reactive oxygen scavenging > superoxide dismutase activities > manganese superoxide dismutase (MSD)
Identifier: 10.2.1.2
Parent bin: Redox homeostasis > enzymatic reactive oxygen scavenging > superoxide dismutase activities
